Organism: Rattus norvegicus (translated from human by orthology)
Evidence: text mining, prediction, high-throughput screens or automatic expansion of pathway diagrams; not curated as such by hand

Text-mined or predicted regulation:
1. Transcription factors without a cited paper, each regulates transcription of [this gene product]: B0BMU5, Ep300 [ENCODE-distal]; Jund [ENCODE-proximal]; Spi1 [ARACNe-GTEx, JASPAR, PAZAR, DoRothEA confidence B]; Tal1 [PAZAR, DoRothEA confidence D]

Target: A6HH88
Identifier: A6HH88